Taurine and hypotaurine metabolism - Anopheles nili
KEGG pathway anil00430
Organism: Anopheles nili (Eukaryotes > Animals > Insects > Diptera)
Projected from a reference pathway through KEGG orthologs, so not all of it need apply to this organism.
Only part of this genome's gene assignments is listed here.
Class: Metabolism > Metabolism of other amino acids

## Reactions
L-Cysteate => Taurine. L-Cysteate <=> Taurine + CO2 (R01682, EC 4.1.1.15). Catalysed by glutamate decarboxylase: Gad1 (128723386).
Taurine => 5-L-Glutamyl-taurine. (5-L-Glutamyl)-peptide + Taurine <=> Peptide + 5-L-Glutamyl-taurine (R01687, EC 2.3.2.2). Catalysed by gamma-glutamyltranspeptidase / glutathione hydrolase / leukotriene-C4 hydrolase: 128728326.
3-Sulfino-L-alanine => Hypotaurine. 3-Sulfino-L-alanine <=> Hypotaurine + CO2 (R02466, EC 4.1.1.15). Catalysed by glutamate decarboxylase: Gad1.
